MapMan bin: Solute transport > primary active transport > V-type ATPase complex > peripheral V1 subcomplex
Species: Utricularia gibba
Database: MapMan bin assignment (PLAZA 5.0)
Identifier: 24.1.1.2
Parent bin: Solute transport > primary active transport > V-type ATPase complex
Child terms with annotated genes: Solute transport > primary active transport > V-type ATPase complex > peripheral V1 subcomplex > subunit A (1); Solute transport > primary active transport > V-type ATPase complex > peripheral V1 subcomplex > subunit B (2); Solute transport > primary active transport > V-type ATPase complex > peripheral V1 subcomplex > subunit C (1); Solute transport > primary active transport > V-type ATPase complex > peripheral V1 subcomplex > subunit D (2); Solute transport > primary active transport > V-type ATPase complex > peripheral V1 subcomplex > subunit E (3); Solute transport > primary active transport > V-type ATPase complex > peripheral V1 subcomplex > subunit F (1); Solute transport > primary active transport > V-type ATPase complex > peripheral V1 subcomplex > subunit G (3); Solute transport > primary active transport > V-type ATPase complex > peripheral V1 subcomplex > subunit H (2)

Solute transport > primary active transport > V-type ATPase complex > peripheral V1 subcomplex > subunit A (1):
unitig_748.g7473

Solute transport > primary active transport > V-type ATPase complex > peripheral V1 subcomplex > subunit B (2):
- unitig_52.g17368
- unitig_578.g16752

Solute transport > primary active transport > V-type ATPase complex > peripheral V1 subcomplex > subunit C (1):
unitig_61.g26203

Solute transport > primary active transport > V-type ATPase complex > peripheral V1 subcomplex > subunit D (2):
unitig_578.g16445, unitig_8.g4657

Solute transport > primary active transport > V-type ATPase complex > peripheral V1 subcomplex > subunit E (3):
unitig_27.g25122, unitig_699.g19176, unitig_899.g15376

Solute transport > primary active transport > V-type ATPase complex > peripheral V1 subcomplex > subunit F (1):
unitig_22.g5278

Solute transport > primary active transport > V-type ATPase complex > peripheral V1 subcomplex > subunit G (3):
- unitig_32.g11183
- unitig_37.g12327
- unitig_46.g18612

Solute transport > primary active transport > V-type ATPase complex > peripheral V1 subcomplex > subunit H (2):
unitig_0.g1144 unitig_61.g26274
